Organism: Pyramidobacter porci. Proteins placed by automatic annotation (unreviewed entries).

Sub-pathway: acetyl-CoA from acetate
Step 1 of 2: acetate kinase (EC 2.7.2.1). Genes: ackA (FYJ74_08955, A0A6L5YDL3)
  acetate + ATP = acetyl phosphate + ADP [RHEA:11352]

Pathway: acetyl-CoA biosynthesis (metabolic intermediate biosynthesis) in Pyramidobacter porci.
